beta-Lactam resistance - Penicillium oxalicum
KEGG pathway pou01501
Organism: Penicillium oxalicum (Eukaryotes > Fungi > Ascomycetes > Eurotiomycetes)
Projected from a reference pathway through KEGG orthologs, so not all of it need apply to this organism.
Only part of this genome's gene assignments is listed here.
Class: Human Diseases > Drug resistance: antimicrobial

[Genes]
  POX_b03114: hypothetical protein [K01207; EC 3.2.1.52]
  POX_c04407: hypothetical protein [K01207; EC 3.2.1.52]
